Polypeptide chain elongation in Thermodesulfatator autotrophicus

Class: Protein biosynthesis. Proteins placed by automatic annotation (unreviewed entries).

Other members. Genes: efp (TH606_03390, A0A177E9J4)
